AMP biosynthesis via de novo pathway in Pandoraea terrae

Class: Purine metabolism. Proteins placed by automatic annotation (unreviewed entries).

Sub-pathway: AMP from IMP
Step 1 of 2: adenylosuccinate synthase (EC 6.3.4.4). Genes: purA (PTE30175_01919, A0A5E4UDQ7), purA (PTE30175_04305, A0A5E4YBT3)
  IMP + L-aspartate + GTP = N(6)-(1,2-dicarboxyethyl)-AMP + GDP + phosphate + 2 H(+) [RHEA:15753]
Step 2 of 2: adenylosuccinate lyase (EC 4.3.2.2). Genes: PTE30175_05378 (A0A5E4ZDH6)
  (2S)-2-[5-amino-1-(5-phospho-beta-D-ribosyl)imidazole-4-carboxamido]succinate = 5-amino-1-(5-phospho-beta-D-ribosyl)imidazole-4-carboxamide + fumarate [RHEA:23920]
  N(6)-(1,2-dicarboxyethyl)-AMP = fumarate + AMP [RHEA:16853]
